MapMan bin: Chromatin organisation > DNA methylation > RNA-independent DNA methylation > ASI1-AIPP1-EDM2 chromatin silencing regulator complex > component AIPP1/EDM3
Species: Trochodendron aralioides
Database: MapMan bin assignment (PLAZA 5.0)
Identifier: 12.5.2.5.2
Parent bin: Chromatin organisation > DNA methylation > RNA-independent DNA methylation > ASI1-AIPP1-EDM2 chromatin silencing regulator complex

Genes assigned to this bin (2):
- TAR376G0719
- TAR629G1244
